Pentose phosphate pathway in Gossypium mustelinum

Class: Carbohydrate degradation. Proteins placed by automatic annotation (unreviewed entries).

Sub-pathway: D-ribose 5-phosphate from D-ribulose 5-phosphate (non-oxidative stage)
Step 1 of 1: ribose-5-phosphate isomerase (EC 5.3.1.6). Genes: E1A91_D12G173400v1 (A0A5D2SEV6), E1A91_D11G295000v1 (A0A5D2SZ27), E1A91_D08G257600v1 (A0A5D2U0E4), E1A91_D06G143100v1 (A0A5D2ULH8), E1A91_D02G173400v1 (A0A5D2VX12), E1A91_D01G180900v1 (A0A5D2W8Y4), E1A91_A12G163300v1 (A0A5D2WWI9), E1A91_A11G278900v1 (A0A5D2XBT2), E1A91_A08G235000v1 (A0A5D2YCL8), E1A91_A06G128100v1 (A0A5D2YV60), E1A91_A03G139700v1 (A0A5D2ZVU5), E1A91_A01G167500v1 (A0A5D3AG83)
  aldehydo-D-ribose 5-phosphate = D-ribulose 5-phosphate [RHEA:14657]

Sub-pathway: D-glyceraldehyde 3-phosphate and beta-D-fructose 6-phosphate from D-ribose 5-phosphate and D-xylulose 5-phosphate (non-oxidative stage)
Step 2 of 3: transaldolase (EC 2.2.1.2). Genes: E1A91_D04G165200v1 (A0A5D2VEP6), E1A91_A04G130500v1 (A0A5D2ZRL4)
  D-sedoheptulose 7-phosphate + D-glyceraldehyde 3-phosphate = D-erythrose 4-phosphate + beta-D-fructose 6-phosphate [RHEA:17053]

Sub-pathway: D-ribulose 5-phosphate from D-glucose 6-phosphate (oxidative stage)
Step 1 of 3: glucose-6-phosphate dehydrogenase (NADP(+)) (EC 1.1.1.49); glucose-6-phosphate dehydrogenase [NAD(P)(+)] (EC 1.1.1.363). Genes: E1A91_D11G166900v1 (A0A5D2STQ3), E1A91_D11G319400v1 (A0A5D2SYB6), E1A91_D09G040000v1 (A0A5D2TF77), E1A91_D07G263400v1 (A0A5D2UCF8), E1A91_D04G089500v1 (A0A5D2VCT0), E1A91_D02G204100v1 (A0A5D2VYB8), E1A91_D01G023500v1 (A0A5D2W469), E1A91_A11G162700v1 (A0A5D2X7J4), E1A91_A11G301400v1 (A0A5D2XCR1), E1A91_A09G038400v1 (A0A5D2XTS5), E1A91_A07G253500v1 (A0A5D2YQM2), E1A91_A05G370300v1 (A0A5D2ZEW3), E1A91_A03G165200v1 (A0A5D2ZZA4), E1A91_A01G024700v1 (A0A5D3AEG6)
  D-glucose 6-phosphate + NADP(+) = 6-phospho-D-glucono-1,5-lactone + NADPH + H(+) [RHEA:15841]
Step 2 of 3: 6-phosphogluconolactonase (EC 3.1.1.31). Genes: E1A91_D13G096100v1 (A0A5D2S0X7), E1A91_D12G280300v1 (A0A5D2SIZ5), E1A91_D06G049200v1 (A0A5D2UHN3), E1A91_D02G155000v1 (A0A5D2VWS8), E1A91_A13G093300v1 (A0A5D2WFP4), E1A91_A12G268900v1 (A0A5D2WZC1), E1A91_A06G046100v1 (A0A5D2YVM1), E1A91_A03G120700v1 (A0A5D2ZVE0)
  6-phospho-D-glucono-1,5-lactone + H2O = 6-phospho-D-gluconate + H(+) [RHEA:12556]
Step 3 of 3: phosphogluconate dehydrogenase (NADP(+)-dependent, decarboxylating) (EC 1.1.1.44). Genes: E1A91_D12G265600v1 (A0A5D2SKI7), E1A91_D08G065200v1 (A0A5D2TVA2), E1A91_D07G207400v1 (A0A5D2UBV3), E1A91_A12G255000v1 (A0A5D2WZ54), E1A91_A08G061900v1 (A0A5D2Y6F7), E1A91_A07G200600v1 (A0A5D2YN37)
  6-phospho-D-gluconate + NADP(+) = D-ribulose 5-phosphate + CO2 + NADPH [RHEA:10116]

Not placed at a step:
Other members. Genes: E1A91_D09G217900v1 (A0A5D2TM60), E1A91_D03G181300v1 (A0A5D2VPC4), E1A91_D02G155000v1 (A0A5D2VW91), E1A91_A09G208300v1 (A0A5D2Y0P6), E1A91_A03G120700v1 (A0A5D2ZYF5)
